Escherichia coli MS7163
=======================

Carbohydrate-active enzymes of this genome, by CAZy family (locus or protein name [GenBank protein]).
Taxonomy ID: 562
Lineage: cellular organisms; Bacteria; Pseudomonadati; Pseudomonadota; Gammaproteobacteria; Enterobacterales; Enterobacteriaceae; Escherichia
Glycoside Hydrolases (GH) in 53 proteins; GlycosylTransferases (GT) in 40 proteins; Carbohydrate Esterases (CE) in 6 proteins; Carbohydrate-Binding Modules (CBM) in 8 proteins

GH1 (4): MS7163_04041 (BglB) [AVQ78370.1]; MS7163_02919 (AscB) [AVQ77280.1]; MS7163_03116 (Bgla_2) [AVQ77468.1]; MS7163_01611 (Bgla_1) [AVQ76007.1]
GH2 (3): MS7163_03388 (EbgA) [AVQ77737.1]; MS7163_01664 (UidA) [AVQ76060.1]; MS7163_00355 (LacZ) [AVQ74790.1]
GH3 (2): MS7163_02240 (BglX) [AVQ76623.1]; MS7163_01148 (NagZ) [AVQ75553.1]
GH4 (2): MS7163_01779 (ChbF) [AVQ76173.1]; MS7163_04496 (MelA) [AVQ78790.1]
GH8 (1): MS7163_03848 (BcsZ) [AVQ78185.1]
GH13 (4): MS7163_03892 (MalS) [AVQ78226.1]; MS7163_04690 (TreC) [AVQ78978.1]; MS7163_01457 (YcjM) [AVQ75855.1]; MS7163_01962 (AmyA) [AVQ76353.1]
GH23 (4): MS7163_02687 (MltF) [AVQ77058.1]; MS7163_00008 (SlT) [AVQ79206.1]; MS7163_01274 (EmtA) [AVQ75679.1]; MS7163_03177 (MltC) [AVQ77529.1]
GH23+CBM50+CBM50 (1): MS7163_00230 (MltD) [AVQ74670.1]
GH24 (5): MS7163_01374 (Rrrq_2) (fragment) [AVQ75773.1]; MS7163_00556 (Rrrq_1) [AVQ74987.1]; MS7163_04873 (Rrrq_3) [AVQ79153.1]; MS7163_01208 (Rrrd_1) [AVQ75613.1]; MS7163_02774 (Rrrd_2) [AVQ77140.1]
GH25 (1): MS7163_02208 (YegX) [AVQ76591.1]
GH31 (1): MS7163_03980 (YicI) [AVQ78312.1]
GH33 (1): MS7163_00695 [AVQ75117.1]
GH37 (2): MS7163_03836 (TreF) [AVQ78173.1]; MS7163_01283 (TreA) [AVQ75688.1]
GH58 (1): MS7163_02454 [AVQ76833.1]
GH63 (1): MS7163_03392 (YgjK) [AVQ77741.1]
GH65 (1): MS7163_01465 (YcjT) [AVQ75863.1]
GH73 (1): MS7163_01123 (FlgJ) [AVQ75528.1]
GH77 (1): MS7163_03710 (MalQ) [AVQ78048.1]
GH102 (1): MS7163_03015 (MltA) [AVQ77376.1]
GH103 (1): MS7163_02904 (MltB) [AVQ77265.1]
GH104 (4): MS7163_00944 [AVQ75355.1]; MS7163_02170 [AVQ76555.1]; MS7163_02834 [AVQ77200.1]; MS7163_02483 [AVQ76862.1]
GH186 (2): MS7163_01091 (MdoG) [AVQ75496.1]; MS7163_01522 (MdoD) [AVQ75918.1]
GHnc (4): MS7163_pA00036 [AVQ79253.1]; MS7163_03891 [AVQ78225.1]; MS7163_pB00270 [AVQ79383.1]; MS7163_01138 (YceG) [AVQ75543.1]
GT1 (1): MS7163_pA00100 (IroB) [AVQ79317.1]
GT2 (9): MS7163_03934 (Yibd_1) [AVQ78266.1]; MS7163_02120 (WcaA) [AVQ76505.1]; MS7163_03941 (Yibd_2) [AVQ78273.1]; MS7163_02361 (ArnC) [AVQ76741.1]; MS7163_01070 (PgaC) [AVQ75478.1]; MS7163_02097 (WfgD) [AVQ76482.1]; MS7163_01092 (MdoH) [AVQ75497.1]; MS7163_00363 (YaiP) [AVQ74798.1]; MS7163_02116 (WcaE) [AVQ76501.1]
GT4 (3): MS7163_02105 (WcaL) [AVQ76490.1]; MS7163_03947 (WaaG) [AVQ78279.1]; MS7163_02111 (WcaI) [AVQ76496.1]
GT5 (1): MS7163_03731 (GlgA) [AVQ78069.1]
GT8 (3): MS7163_03942 (Waaj_1) [AVQ78274.1]; MS7163_03945 (WaaI) [AVQ78277.1]; MS7163_03944 (Waaj_2) [AVQ78276.1]
GT9 (3): MS7163_03948 (WaaQ) [AVQ78280.1]; MS7163_03938 (WaaF) [AVQ78270.1]; MS7163_03939 (WaaC) [AVQ78271.1]
GT19 (1): MS7163_00200 (LpxB) [AVQ74646.1]
GT20 (1): MS7163_01932 (OtsA) [AVQ76326.1]
GT26 (1): MS7163_04109 (RffM) [AVQ78432.1]
GT28 (1): MS7163_00107 (MurG) [AVQ74553.1]
GT30 (1): MS7163_03949 (WaaA) [AVQ78281.1]
GT35 (2): MS7163_03730 (GlgP) [AVQ78068.1]; MS7163_03711 (MalP) [AVQ78049.1]
GT38 (1): MS7163_03247 [AVQ77597.1]
GT51 (4): MS7163_02654 (PbpC) [AVQ77025.1]; MS7163_03689 (MrcA) [AVQ78027.1]; MS7163_00168 (MrcB) [AVQ74614.1]; MS7163_03506 (MtgA) [AVQ77853.1]
GT56 (1): MS7163_04107 (RffT) [AVQ78430.1]
GT83 (1): MS7163_02364 (ArnT) [AVQ76744.1]
GT107+GT107 (1): MS7163_03245 [AVQ77595.1]
GT119 (2): MS7163_00106 (FtsW) [AVQ74552.1]; MS7163_00658 (MrdB) [AVQ75087.1]
GT120 (1): MS7163_04108 (WzyE) [AVQ78431.1]
GT121 (1): MS7163_03940 (RfaL) [AVQ78272.1]
GTnc (1): MS7163_02118 (WcaC) [AVQ76503.1]
CE4+GH153 (1): MS7163_01071 (PgaB) [AVQ75479.1]
CE8 (1): MS7163_00783 (YbhC) [AVQ75196.1]
CE9 (2): MS7163_00690 (NagA) [AVQ75112.1]; MS7163_03437 (AgaA) [AVQ77786.1]
CE11 (1): MS7163_00113 (LpxC) [AVQ74559.1]
CEnc (1): MS7163_04778 (Nans_2) [AVQ79063.1]
CBM5+CBM5+CBM5+CBM5+CBM5+GH18 (1): MS7163_03636 (ChiA) [AVQ77974.1]
CBM34+GH13 (1): MS7163_00398 (MalZ) [AVQ74833.1]
CBM48+GH13 (2): MS7163_03733 (GlgX) [AVQ78071.1]; MS7163_03734 (GlgB) [AVQ78072.1]
CBM50 (3): MS7163_02864 (YgaU) [AVQ77230.1]; MS7163_01895 (YebA) [AVQ76289.1]; MS7163_02949 (NlpD) [AVQ77310.1]